A KEGG organism pathway
Organism: Pseudomonas qingdaonensis (Prokaryotes > Bacteria > other Gammaproteobacteria > Pseudomonas)
Genes are placed on KEGG's reference pathway by orthology. The organism may not use every step.
Only part of this genome's gene assignments is listed here.

[Reaction sequence 1 (genes listed for only part of it)]
Step 1: Sulfur-carrier protein => Adenylyl-[sulfur-carrier protein]. Reaction R07459.
Step 2: Adenylyl-[sulfur-carrier protein] => Thiocarboxy-[sulfur-carrier protein]. [Enzyme]-S-sulfanylcysteine + Adenylyl-[sulfur-carrier protein] + Reduced acceptor <=> AMP + Thiocarboxy-[sulfur-carrier protein] + [Enzyme]-cysteine + Acceptor (R07461, EC 2.8.1.4). Catalysed by tRNA uracil 4-sulfurtransferase: thiI (KH389_01685).
Step 3: New starting compound: Glycine => Iminoglycine. Glycine + Oxygen <=> Iminoglycine + Hydrogen peroxide (R07463, EC 1.4.3.19). Catalysed by glycine oxidase: thiO (KH389_22840).
Step 4: 1-Deoxy-D-xylulose 5-phosphate + Iminoglycine + Thiocarboxy-[sulfur-carrier protein] => 2-[(2R,5Z)-2-Carboxy-4-methylthiazol-5(2H)-ylidene]ethyl phosphate. 1-Deoxy-D-xylulose 5-phosphate + Iminoglycine + Thiocarboxy-[sulfur-carrier protein] <=> 2-[(2R,5Z)-2-Carboxy-4-methylthiazol-5(2H)-ylidene]ethyl phosphate + Sulfur-carrier protein + 2 H2O (R10247, EC 2.8.1.10). Catalysed by thiazole synthase: KH389_25450.
Step 5: 2-[(2R,5Z)-2-Carboxy-4-methylthiazol-5(2H)-ylidene]ethyl phosphate => 2-(2-Carboxy-4-methylthiazol-5-yl)ethyl phosphate. Reaction R09977.
Step 6: New starting compound: Aminoimidazole ribotide => 4-Amino-2-methyl-5-(phosphooxymethyl)pyrimidine. Aminoimidazole ribotide + S-Adenosyl-L-methionine <=> 4-Amino-2-methyl-5-(phosphooxymethyl)pyrimidine + 5'-Deoxyadenosine + L-Methionine + Formate + CO (R03472, EC 4.1.99.17). Catalysed by phosphomethylpyrimidine synthase: thiC (KH389_02290).
Step 7: 4-Amino-2-methyl-5-(phosphooxymethyl)pyrimidine => 4-Amino-5-hydroxymethyl-2-methylpyrimidine diphosphate. ATP + 4-Amino-2-methyl-5-(phosphooxymethyl)pyrimidine <=> ADP + 4-Amino-5-hydroxymethyl-2-methylpyrimidine diphosphate (R04509, EC 2.7.4.7). Catalysed by hydroxymethylpyrimidine/phosphomethylpyrimidine kinase: KH389_23505.
Step 8: 4-Amino-5-hydroxymethyl-2-methylpyrimidine diphosphate + 2-(2-Carboxy-4-methylthiazol-5-yl)ethyl phosphate => Thiamin monophosphate. 4-Amino-5-hydroxymethyl-2-methylpyrimidine diphosphate + 2-(2-Carboxy-4-methylthiazol-5-yl)ethyl phosphate <=> Thiamin monophosphate + Diphosphate + CO2 (R10712, EC 2.5.1.3). Catalysed by thiamine-phosphate pyrophosphorylase: KH389_23510.
Step 9: Thiamin monophosphate => Thiamin diphosphate. ATP + Thiamin monophosphate <=> ADP + Thiamin diphosphate (R00617, EC 2.7.4.16). Catalysed by thiamine-monophosphate kinase: thiL (KH389_23990).

[Reaction sequence 2 (genes listed for only part of it)]
Step 1: 5-(2-Hydroxyethyl)-4-methylthiazole => 4-Methyl-5-(2-phosphooxyethyl)thiazole. Reaction R04448.
Step 2: New starting compound: 4-Amino-5-hydroxymethyl-2-methylpyrimidine => 4-Amino-2-methyl-5-(phosphooxymethyl)pyrimidine. ATP + 4-Amino-5-hydroxymethyl-2-methylpyrimidine <=> ADP + 4-Amino-2-methyl-5-(phosphooxymethyl)pyrimidine (R03471, EC 2.7.1.49). Catalysed by hydroxymethylpyrimidine/phosphomethylpyrimidine kinase: KH389_23505.
Step 3: 4-Amino-2-methyl-5-(phosphooxymethyl)pyrimidine => 4-Amino-5-hydroxymethyl-2-methylpyrimidine diphosphate. Reaction R04509 (KH389_23505), as in step 7 of reaction sequence 1.
Step 4: 4-Amino-5-hydroxymethyl-2-methylpyrimidine diphosphate + 4-Methyl-5-(2-phosphooxyethyl)thiazole => Thiamin monophosphate. 4-Amino-5-hydroxymethyl-2-methylpyrimidine diphosphate + 4-Methyl-5-(2-phosphooxyethyl)thiazole <=> Diphosphate + Thiamin monophosphate (R03223, EC 2.5.1.3). Catalysed by thiamine-phosphate pyrophosphorylase: KH389_23510.

[Further reactions]
* Thiamin monophosphate => Thiamine. Thiamin monophosphate + H2O <=> Thiamine + Orthophosphate (R02135, EC 3.1.3.100). Catalysed by ribosome biogenesis GTPase / thiamine phosphate phosphatase: rsgA (KH389_02395).
* Thiamin diphosphate => Thiamin monophosphate. Thiamin diphosphate + H2O <=> Thiamin monophosphate + Orthophosphate (R00615, EC 3.6.1.-). Catalysed by ribosome biogenesis GTPase / thiamine phosphate phosphatase: rsgA.
* Thiamin diphosphate => Thiamin triphosphate. Thiamin diphosphate + ADP <=> Thiamin triphosphate + AMP (R11319, EC 2.7.4.3). Catalysed by adenylate kinase: adk (KH389_05790).
* Thiamine => 4-Amino-5-hydroxymethyl-2-methylpyrimidine + 5-(2-Hydroxyethyl)-4-methylthiazole. Thiamine + H2O <=> 4-Amino-5-hydroxymethyl-2-methylpyrimidine + 5-(2-Hydroxyethyl)-4-methylthiazole + H+ (R02133, EC 3.5.99.2). Catalysed by thiaminase (transcriptional activator TenA): KH389_12350, KH389_12355.
* 4-Amino-5-aminomethyl-2-methylpyrimidine => 4-Amino-5-hydroxymethyl-2-methylpyrimidine. 4-Amino-5-aminomethyl-2-methylpyrimidine + H2O <=> 4-Amino-5-hydroxymethyl-2-methylpyrimidine + Ammonia (R09993, EC 3.5.99.2). Catalysed by thiaminase (transcriptional activator TenA): KH389_12350, KH389_12355.
* D-Glyceraldehyde 3-phosphate + Pyruvate => 1-Deoxy-D-xylulose 5-phosphate. Pyruvate + D-Glyceraldehyde 3-phosphate <=> 1-Deoxy-D-xylulose 5-phosphate + CO2 (R05636, EC 2.2.1.7). Catalysed by 1-deoxy-D-xylulose-5-phosphate synthase: dxs (KH389_23965).
* [Enzyme]-cysteine + L-Cysteine => [Enzyme]-S-sulfanylcysteine. [Enzyme]-cysteine + L-Cysteine <=> [Enzyme]-S-sulfanylcysteine + L-Alanine (R07460, EC 2.8.1.7). Catalysed by cysteine desulfurase: KH389_04655, KH389_10080, KH389_17095.

The pathway described above: Thiamine metabolism - Pseudomonas qingdaonensis
KEGG pathway pqi00730
Class: Metabolism > Metabolism of cofactors and vitamins
